Fatty acid biosynthesis in Lichenibacterium minor

Class: Lipid metabolism. Proteins placed by automatic annotation (unreviewed entries).

Member: enoyl-[acyl-carrier-protein] reductase (NADH) (EC 1.3.1.9). Genes: fabI (D3273_12360, A0A4Q2U766), fabI (D3273_15345, A0A4Q2U7T0)
  a 2,3-saturated acyl-[ACP] + NAD(+) = a (2E)-enoyl-[ACP] + NADH + H(+) [RHEA:10240]
Member: beta-ketoacyl-[acyl-carrier-protein] synthase III (EC 2.3.1.180). Genes: fabH (D3273_13660, A0A4Q2U9B9)
  malonyl-[ACP] + acetyl-CoA + H(+) = 3-oxobutanoyl-[ACP] + CO2 + CoA [RHEA:12080]
Member: 3-hydroxyacyl-[acyl-carrier-protein] dehydratase (EC 4.2.1.59); trans-2-decenoyl-[acyl-carrier-protein] isomerase (EC 5.3.3.14). Genes: fabA (D3273_15355, A0A4Q2U7X3)
  a (3R)-hydroxyacyl-[ACP] = a (2E)-enoyl-[ACP] + H2O [RHEA:13097]
  (3R)-hydroxydecanoyl-[ACP] = (2E)-decenoyl-[ACP] + H2O [RHEA:41860]
  (2E)-decenoyl-[ACP] = (3Z)-decenoyl-[ACP] [RHEA:23568]
Member: 3-oxoacyl-[acyl-carrier-protein] reductase (EC 1.1.1.100). Genes: fabG (D3273_06035, A0A4Q2U8E7)
  a (3R)-hydroxyacyl-[ACP] + NADP(+) = a 3-oxoacyl-[ACP] + NADPH + H(+) [RHEA:17397]
Member: beta-ketoacyl-[acyl-carrier-protein] synthase I (EC 2.3.1.41); beta-ketoacyl-[acyl-carrier-protein] synthase II (EC 2.3.1.179). Genes: fabF (D3273_06025, A0A4Q2UCW5)
  a fatty acyl-[ACP] + malonyl-[ACP] + H(+) = a 3-oxoacyl-[ACP] + holo-[ACP] + CO2 [RHEA:22836]
  (9Z)-hexadecenoyl-[ACP] + malonyl-[ACP] + H(+) = 3-oxo-(11Z)-octadecenoyl-[ACP] + holo-[ACP] + CO2 [RHEA:55040]
Other members. Genes: acpP (D3273_06030, A0A4Q2UAL6), accB (D3273_06155, A0A4V1RV14)
